Pathway: Glyoxylate and dicarboxylate metabolism - Pseudomonas simiae PCL1751
KEGG pathway pfw00630
Organism: Pseudomonas simiae PCL1751 (Prokaryotes > Bacteria > other Gammaproteobacteria > Pseudomonas)
Genes are placed on KEGG's reference pathway by orthology. The organism may not use every step.
Class: Metabolism > Carbohydrate metabolism

Glyoxylate cycle (module M00012, partly present):
Step 1: Acetyl-CoA + Oxaloacetate <=> Citrate. Citrate + CoA <=> Acetyl-CoA + H2O + Oxaloacetate (R00351, EC 2.3.3.1, 2.3.3.5). Catalysed by citrate synthase: gltA (PF1751_v1c17610); 2-methylcitrate synthase: prpC (PF1751_v1c41390).
Step 2: Citrate <=> cis-Aconitate. Citrate <=> cis-Aconitate + H2O (R01325, EC 4.2.1.3). Catalysed by aconitate hydratase 2 / 2-methylisocitrate dehydratase: acnB (PF1751_v1c29180); aconitate hydratase A / 2-methylisocitrate dehydratase: acnA (PF1751_v1c15280).
Step 3: cis-Aconitate <=> Isocitrate. Isocitrate <=> cis-Aconitate + H2O (R01900, EC 4.2.1.3). Catalysed by aconitate hydratase 2 / 2-methylisocitrate dehydratase: acnB; aconitate hydratase A / 2-methylisocitrate dehydratase: acnA.
Step 4: Isocitrate => Glyoxylate. Isocitrate <=> Succinate + Glyoxylate (R00479, EC 4.1.3.1). Catalysed by isocitrate/methylisocitrate lyase: aceA (PF1751_v1c32350).
Step 5: Acetyl-CoA + Glyoxylate <=> (S)-Malate. (S)-Malate + CoA <=> Acetyl-CoA + H2O + Glyoxylate (R00472, EC 2.3.3.9). Catalysed by malate synthase: glcB (PF1751_v1c50490).
Step 6: (S)-Malate <=> Oxaloacetate. Reaction R00342. No gene is listed for this step.

Further reactions:
* Acetyl-CoA => Acetoacetyl-CoA. 2 Acetyl-CoA <=> CoA + Acetoacetyl-CoA (R00238, EC 2.3.1.9). Catalysed by acetyl-CoA C-acetyltransferase: PF1751_v1c06160, PF1751_v1c19750, PF1751_v1c27010, PF1751_v1c29560, PF1751_v1c41690.
* (R)-3-Hydroxybutanoyl-CoA => Crotonoyl-CoA. (R)-3-Hydroxybutanoyl-CoA <=> Crotonoyl-CoA + H2O (R03027, EC 4.2.1.55). Catalysed by 3-hydroxybutyryl-CoA dehydratase: PF1751_v1c43340.
* (2S)-Ethylmalonyl-CoA <=> (2R)-Ethylmalonyl-CoA (R09979, EC 5.1.99.1). Catalysed by methylmalonyl-CoA/ethylmalonyl-CoA epimerase: PF1751_v1c37390.
* (S)-Methylmalonyl-CoA => (R)-Methylmalonyl-CoA. (R)-Methylmalonyl-CoA <=> (S)-Methylmalonyl-CoA (R02765, EC 5.1.99.1). Catalysed by methylmalonyl-CoA/ethylmalonyl-CoA epimerase: PF1751_v1c37390.
* 2-Phosphoglycolate => Glycolate. 2-Phosphoglycolate + H2O <=> Glycolate + Orthophosphate (R01334, EC 3.1.3.18). Catalysed by phosphoglycolate phosphatase: PF1751_v1c00460, PF1751_v1c42200, gph (PF1751_v1c49870).
* Hydrogen peroxide => Oxygen. 2 Hydrogen peroxide <=> Oxygen + 2 H2O (R00009, EC 1.11.1.6). Catalysed by catalase: katE (PF1751_v1c00720), PF1751_v1c33330, katB (PF1751_v1c47590), katA (PF1751_v1c49250).
* Glycine => L-Serine. 5,10-Methylenetetrahydrofolate + Glycine + H2O <=> Tetrahydrofolate + L-Serine (R00945, EC 2.1.2.1). Catalysed by glycine hydroxymethyltransferase: glyA (PF1751_v1c47520), glyA (PF1751_v1c50800).
* Hydroxypyruvate => D-Glycerate. D-Glycerate + NAD+ <=> Hydroxypyruvate + NADH + H+ (R01388, EC 1.1.1.29, 1.1.1.81). Catalysed by glycerate dehydrogenase: hprA (PF1751_v1c08850); glyoxylate/hydroxypyruvate/2-ketogluconate reductase: ghrB (PF1751_v1c09250).
* Hydroxypyruvate => D-Glycerate. D-Glycerate + NADP+ <=> Hydroxypyruvate + NADPH + H+ (R01392, EC 1.1.1.79, 1.1.1.81). Catalysed by glyoxylate/hydroxypyruvate/2-ketogluconate reductase: ghrB.
* Glycine => Ammonia. Glycine + Tetrahydrofolate + NAD+ <=> 5,10-Methylenetetrahydrofolate + Ammonia + CO2 + NADH + H+ (R01221, EC 1.4.1.27). Catalysed by glycine cleavage system P protein (glycine dehydrogenase): gcvP (PF1751_v1c43910); dihydrolipoyl dehydrogenase: lpd (PF1751_v1c17680), bkdC (PF1751_v1c34260); glycine cleavage system T protein (aminomethyltransferase): gcvT (PF1751_v1c43930), gcvT (PF1751_v1c52880).
* Glyoxylate => 2-Hydroxy-3-oxopropanoate. 2 Glyoxylate <=> 2-Hydroxy-3-oxopropanoate + CO2 (R00013, EC 4.1.1.47). Catalysed by tartronate-semialdehyde synthase: gcl (PF1751_v1c17490).
* Glycolate <=> Glyoxylate. Glycolate + NADP+ <=> Glyoxylate + NADPH + H+ (R00465, EC 1.1.1.79). Catalysed by glyoxylate/hydroxypyruvate/2-ketogluconate reductase: ghrB.
* Glycolate <=> Glyoxylate. Glycolate + NAD+ <=> Glyoxylate + NADH + H+ (R00717, EC 1.1.1.29). Catalysed by glycerate dehydrogenase: hprA.
* L-Glutamate => L-Glutamine. ATP + L-Glutamate + Ammonia <=> ADP + Orthophosphate + L-Glutamine (R00253, EC 6.3.1.2). Catalysed by glutamine synthetase: glnA (PF1751_v1c03210), glnA (PF1751_v1c14980), glnA (PF1751_v1c19880), PF1751_v1c22200, PF1751_v1c52640, PF1751_v1c52650.
* Hydroxypyruvate <=> 2-Hydroxy-3-oxopropanoate (R01394, EC 5.3.1.22). Catalysed by hydroxypyruvate isomerase: hyi (PF1751_v1c17480), PF1751_v1c20770.
* D-Glycerate <=> 2-Hydroxy-3-oxopropanoate. D-Glycerate + NAD+ <=> 2-Hydroxy-3-oxopropanoate + NADH + H+ (R01745, EC 1.1.1.60). Catalysed by 2-hydroxy-3-oxopropionate reductase: glxR (PF1751_v1c17470).
* D-Glycerate <=> 2-Hydroxy-3-oxopropanoate. D-Glycerate + NADP+ <=> 2-Hydroxy-3-oxopropanoate + NADPH + H+ (R01747, EC 1.1.1.60). Catalysed by 2-hydroxy-3-oxopropionate reductase: glxR.
* D-Glycerate => 2-Phospho-D-glycerate. D-Glycerate + ATP <=> 2-Phospho-D-glycerate + ADP (R08572, EC 2.7.1.165). Catalysed by glycerate 2-kinase: glxK (PF1751_v1c27240); glycerate 2-kinase: ttuD (PF1751_v1c17460).
* Acetate => Acetyl-CoA. ATP + Acetate + CoA <=> AMP + Diphosphate + Acetyl-CoA (R00235, EC 6.2.1.1). Catalysed by acetyl-CoA synthetase: PF1751_v1c20410, PF1751_v1c35610, acsA (PF1751_v1c42700), acsA (PF1751_v1c46950).
* 4-Hydroxy-2-oxoglutarate <=> Pyruvate + Glyoxylate (R00470, EC 4.1.3.42). Catalysed by 2-dehydro-3-deoxyphosphogluconate aldolase / (4S)-4-hydroxy-2-oxoglutarate aldolase: eda (PF1751_v1c43380).
* N-Formylderivatives => Formate. Formamide + H2O <=> Formate + Ammonia (R00524, EC 3.5.1.49). Catalysed by formamidase: fmdA (PF1751_v1c21940).
* N-Formylderivatives => Formate. N-Formyl-L-glutamate + H2O <=> Formate + L-Glutamate (R00525, EC 3.5.1.68). Catalysed by N-formylglutamate deformylase: hutG (PF1751_v1c03440).
* N-Formylderivatives => Formate. 10-Formyltetrahydrofolate + H2O <=> Formate + Tetrahydrofolate (R00944, EC 3.5.1.10). Catalysed by formyltetrahydrofolate deformylase: purU (PF1751_v1c44310), purU (PF1751_v1c50750).
* N-Formylderivatives => Formate. L-Formylkynurenine + H2O <=> Formate + L-Kynurenine (R01959, EC 3.5.1.9). Catalysed by arylformamidase: kynB (PF1751_v1c46500).

Modules complete in this genome:
* Glycine cleavage system (M00621)
